A KEGG organism pathway
Organism: Prochlorococcus sp. MIT 0604 (Prokaryotes > Bacteria > Cyanobacteriota > Prochlorococcus)
Projected from a reference pathway through KEGG orthologs, so not all of it need apply to this organism.

## Interactions and regulation (reference wiring, genes placed by orthology)
- Key: -> activation, -| inhibition, => induced expression, =| repressed expression, --- binding, -+- dissociation, ..> indirect effect, -/- lost interaction, ... state change.
- beta-Lactam antibiotics -| EW14_0469 [mrcA]; EW14_0052 [mrdA]; EW14_0564 [ftsI]

## Genes
- EW14_0469: Multimodular transpeptidase-transglycosylase [K05366; EC 2.4.99.28, 3.4.16.4]
- EW14_0052: Cell division protein FtsI (Peptidoglycan synthetase) [K05515; EC 3.4.16.4]
- EW14_0564: Cell division protein FtsI (Peptidoglycan synthetase) [K03587; EC 3.4.16.4]

This pathway is beta-Lactam resistance - Prochlorococcus sp. MIT 0604.
KEGG pathway prc01501
Class: Human Diseases > Drug resistance: antimicrobial
